Archaeal ribosomal proteins in Halovivax ruber XH-70

Genome GCF_000328525.1 (Euryarchaeota); 24 of 33 orthologous groups present.

- Rpl7Ae, Ribosomal protein L7Ae (RNA K-turn-binding protein) (COG1358): HALRU_RS08380 (WP_007704790.1, 120 aa)
- RPP1A, Ribosomal protein L12E/L44/L45/RPP1/RPP2 (COG2058): HALRU_RS06760 (WP_015300654.1, 112 aa)
- RPL15A, Ribosomal protein L15E (COG1632): HALRU_RS11525 (WP_015301562.1, 191 aa)
- RPL18A, Ribosomal protein L18E (COG1727): HALRU_RS08460 (WP_007704745.1, 117 aa)
- RPL19A, Ribosomal protein L19E (COG2147): HALRU_RS09425 (WP_007704228.1, 149 aa)
- RPL21A, Ribosomal protein L21E (COG2139): HALRU_RS06710 (WP_015300646.1, 97 aa)
- RPL24A, Ribosomal protein L24E (COG2075): HALRU_RS08370 (WP_015300967.1, 145 aa)
- RPL31A, Ribosomal protein L31E (COG2097): HALRU_RS01655 (WP_015299685.1, 92 aa)
- Rpl32e, Ribosomal protein L32E (COG1717): HALRU_RS09430 (WP_015301162.1, 247 aa)
- RPL43A, Ribosomal protein L37AE/L43A (COG1997): HALRU_RS05650 (WP_015300440.1, 92 aa)
- RPL37A, Ribosomal protein L37E (COG2126): HALRU_RS09200 (WP_007704383.1, 58 aa)
- RPL39, Ribosomal protein L39E (COG2167): HALRU_RS01650 (WP_007699949.1, 50 aa)
- RPL40A, Ribosomal protein L40E (COG1552): HALRU_RS14865 (WP_007700833.1, 49 aa)
- RPL42A, Ribosomal protein L44E (COG1631): HALRU_RS05185 (WP_007697694.1, 94 aa)
- RPS3A, Ribosomal protein S3AE (COG1890): HALRU_RS03980 (WP_007698471.1, 213 aa)
- RPS4A, Ribosomal protein S4E (COG1471): HALRU_RS09455 (WP_015301166.1, 254 aa)
- RPS6A, Ribosomal protein S6E (S10) (COG2125): HALRU_RS02680 (WP_015299872.1, 134 aa)
- RPS8A, Ribosomal protein S8E (COG2007): HALRU_RS10185 (WP_015301304.1, 123 aa)
- RPS17A, Ribosomal protein S17E (COG1383): HALRU_RS08285 (WP_015300955.1, 63 aa)
- RPS19A, Ribosomal protein S19E (S16A) (COG2238): HALRU_RS00530 (WP_148680370.1, 151 aa)
- RPS24A, Ribosomal protein S24E (COG2004): HALRU_RS11895 (WP_015301635.1, 109 aa)
- RPS27ae, Ribosomal protein S27AE (COG1998): HALRU_RS11900 (WP_015301636.1, 44 aa)
- RPS27A, Ribosomal protein S27E (COG2051): HALRU_RS05180 (WP_007697697.1, 57 aa)
- RPS28A, Ribosomal protein S28E/S33 (COG2053): HALRU_RS08375 (WP_007704793.1, 74 aa)
Not found in this genome: RPL13 (COG4352), RPL14A (COG2163), RPL20A (COG2157), RPL30E (COG1911), RPL34A (COG2174), Rpl35A (COG2451), RPS25 (COG4901), RPS26B (COG4830), RPS30 (COG4919)
